# Pantothenate and CoA biosynthesis - Arvicanthis niloticus (African grass rat)
KEGG pathway anu00770
Organism: Arvicanthis niloticus (African grass rat) (Eukaryotes > Animals > Mammals > Rodents)
The steps and any description are KEGG's general ones. This genome's genes are matched to them by orthology.
Class: Metabolism > Metabolism of cofactors and vitamins

Coenzyme A biosynthesis, pantothenate => CoA (module M00120, complete in this genome):
1) Pantothenate => D-4'-Phosphopantothenate. ATP + Pantothenate <=> ADP + D-4'-Phosphopantothenate (R03018, EC 2.7.1.33). Catalysed by type II pantothenate kinase: Pank1 (117693656), Pank2 (117702637), Pank3 (117710852).
2) D-4'-Phosphopantothenate => (R)-4'-Phosphopantothenoyl-L-cysteine. ATP + D-4'-Phosphopantothenate + L-Cysteine <=> AMP + Diphosphate + (R)-4'-Phosphopantothenoyl-L-cysteine (R04230, EC 6.3.2.51). Catalysed by phosphopantothenate---cysteine ligase (ATP): Ppcs (117709274).
3) (R)-4'-Phosphopantothenoyl-L-cysteine => Pantetheine 4'-phosphate. (R)-4'-Phosphopantothenoyl-L-cysteine <=> Pantetheine 4'-phosphate + CO2 (R03269, EC 4.1.1.36). Catalysed by phosphopantothenoylcysteine decarboxylase: Ppcdc (143439354).
4) Pantetheine 4'-phosphate <=> Dephospho-CoA. ATP + Pantetheine 4'-phosphate <=> Diphosphate + Dephospho-CoA (R03035, EC 2.7.7.3). Catalysed by phosphopantetheine adenylyltransferase / dephospho-CoA kinase: Coasy (117710090).
5) Dephospho-CoA => CoA. ATP + Dephospho-CoA <=> ADP + CoA (R00130, EC 2.7.1.24). Catalysed by phosphopantetheine adenylyltransferase / dephospho-CoA kinase: Coasy.

Pyrimidine degradation, uracil => beta-alanine, thymine => 3-aminoisobutanoate (module M00046, complete in this genome):
1) Uracil <=> 5,6-Dihydrouracil. 5,6-Dihydrouracil + NADP+ <=> Uracil + NADPH + H+ (R00978, EC 1.3.1.2). Catalysed by dihydropyrimidine dehydrogenase (NADP+): Dpyd (117707855).
2) 5,6-Dihydrouracil => 3-Ureidopropionate. 5,6-Dihydrouracil + H2O <=> 3-Ureidopropionate (R02269, EC 3.5.2.2). Catalysed by dihydropyrimidinase: Dpys (117718657).
3) 3-Ureidopropionate => beta-Alanine. 3-Ureidopropionate + H2O <=> beta-Alanine + CO2 + Ammonia (R00905, EC 3.5.1.6). Catalysed by beta-ureidopropionase: Upb1 (117724453).
4) New starting compound: Thymine => (R)-5,6-Dihydrothymine. (R)-5,6-Dihydrothymine + NADP+ <=> Thymine + NADPH + H+ (R01415, EC 1.3.1.2). Catalysed by dihydropyrimidine dehydrogenase (NADP+): Dpyd.
5) (R)-5,6-Dihydrothymine => (R)-3-Ureidoisobutyrate. (R)-5,6-Dihydrothymine + H2O <=> (R)-3-Ureidoisobutyrate (R03055, EC 3.5.2.2). Catalysed by dihydropyrimidinase: Dpys.
6) (R)-3-Ureidoisobutyrate => (R)-3-Amino-2-methylpropanoate. (R)-3-Ureidoisobutyrate + H2O <=> (R)-3-Amino-2-methylpropanoate + CO2 + Ammonia (R04666, EC 3.5.1.6). Catalysed by beta-ureidopropionase: Upb1.

Further reactions:
L-Valine <=> 3-Methyl-2-oxobutanoic acid. L-Valine + 2-Oxoglutarate <=> 3-Methyl-2-oxobutanoic acid + L-Glutamate (R01214, EC 2.6.1.42). Catalysed by branched-chain amino acid aminotransferase: Bcat2 (117714336), Bcat1 (117714881).
L-Aspartate => beta-Alanine. L-Aspartate <=> beta-Alanine + CO2 (R00489, EC 4.1.1.11). Catalysed by sulfinoalanine decarboxylase / aspartate 1-decarboxylase: Gadl1 (117693557), 117702298, Csad (117718558).
3-Aminopropanal => beta-Alanine. 3-Aminopropanal + NAD+ + H2O <=> beta-Alanine + NADH + H+ (R00904, EC 1.2.1.3). Catalysed by aldehyde dehydrogenase (NAD+): Aldh2 (117697986), Aldh1b1 (117708829), Aldh3a2 (117710937), Aldh2 (143437723).
Pantetheine 4'-phosphate <=> Dephospho-CoA. Dephospho-CoA + H2O <=> Pantetheine 4'-phosphate + AMP (R03036, EC 3.6.1.9). Catalysed by ectonucleotide pyrophosphatase/phosphodiesterase family member 1/3: Enpp3 (117701057), Enpp1 (117701148), Enpp3 (143440999), Enpp1 (143441001).
CoA + Apo-[acyl-carrier protein] => Acyl-carrier protein + Adenosine 3',5'-bisphosphate. CoA + Apo-[acyl-carrier protein] <=> Adenosine 3',5'-bisphosphate + Acyl-carrier protein (R01625, EC 2.7.8.-). Catalysed by 4'-phosphopantetheinyl transferase: Aasdhppt (143439714).
Pantetheine => Pantetheine 4'-phosphate. ATP + Pantetheine <=> ADP + Pantetheine 4'-phosphate (R02971, EC 2.7.1.33). Catalysed by type II pantothenate kinase: Pank1, Pank2, Pank3.
Pantetheine => Pantothenate. Pantetheine + H2O <=> Pantothenate + Cysteamine (R02973, EC 3.5.1.92). Catalysed by pantetheine hydrolase: Vnn1 (143441012), 143441013.
N-((R)-Pantothenoyl)-L-cysteine => (R)-4'-Phosphopantothenoyl-L-cysteine. ATP + N-((R)-Pantothenoyl)-L-cysteine <=> ADP + (R)-4'-Phosphopantothenoyl-L-cysteine (R04391, EC 2.7.1.33). Catalysed by type II pantothenate kinase: Pank1, Pank2, Pank3.

Modules complete in this genome:
Pyrimidine degradation, uracil => beta-alanine, thymine => 3-aminoisobutanoate (M00046)
Coenzyme A biosynthesis, pantothenate => CoA (M00120)
